O-Antigen repeat unit biosynthesis - Shewanella mesophila
KEGG pathway smes00542
Organism: Shewanella mesophila (Prokaryotes > Bacteria > other Gammaproteobacteria > Shewanella)
Derived from the reference map by orthology, which does not show that the pathway is active here.
Only part of this genome's gene assignments is listed here.
Class: Metabolism > Glycan biosynthesis and metabolism

O-antigen is a repetitive glycan polymer synthesized as the most variable part in the lipopolysaccharide (LPS) biosynthesis (map00541). Structural diversity of O-antigen repeat units results from genetic diversity as summarized here for completely sequenced Escherichia coli genomes, many of which are for pathogenic strains.

## Genes
wecA (K0I73_12355): UDP-N-acetylglucosamine--undecaprenyl-phosphate N-acetylglucosaminephosphotransferase [K02851; EC 2.7.8.33, 2.7.8.35]
